Protoporphyrin-IX biosynthesis in beta proteobacterium KB13

Class: Porphyrin-containing compound metabolism. Proteins placed by automatic annotation (unreviewed entries).

Sub-pathway: 5-aminolevulinate from L-glutamyl-tRNA(Glu)
Step 1 of 2: glutamyl-tRNA reductase (EC 1.2.1.70). Genes: hemA (KB13_1119, B6BW40)
  (S)-4-amino-5-oxopentanoate + tRNA(Glu) + NADP(+) = L-glutamyl-tRNA(Glu) + NADPH + H(+) [RHEA:12344]

Sub-pathway: coproporphyrinogen-III from 5-aminolevulinate
Step 1 of 4: porphobilinogen synthase (EC 4.2.1.24). Genes: hemB (KB13_1150, B6BW47)
  2 5-aminolevulinate = porphobilinogen + 2 H2O + H(+) [RHEA:24064]
Step 2 of 4: hydroxymethylbilane synthase (EC 2.5.1.61). Genes: hemC (KB13_16, B6BVM5)
  4 porphobilinogen + H2O = hydroxymethylbilane + 4 NH4(+) [RHEA:13185]
Step 3 of 4: uroporphyrinogen-III synthase (EC 4.2.1.75). Genes: hemD (KB13_236, B6BVM6)
  hydroxymethylbilane = uroporphyrinogen III + H2O [RHEA:18965]
Step 4 of 4: uroporphyrinogen decarboxylase (EC 4.1.1.37). Genes: hemE (KB13_582, B6BVX5)
  uroporphyrinogen III + 4 H(+) = coproporphyrinogen III + 4 CO2 [RHEA:19865]

Sub-pathway: protoporphyrin-IX from protoporphyrinogen-IX
Step 1 of 1. Genes: KB13_520 (B6BUZ6)
  protoporphyrinogen IX + 3 A = protoporphyrin IX + 3 AH2 [RHEA:62000]
